NAD(+) biosynthesis in Acidithiobacillus marinus

Class: Cofactor biosynthesis. Proteins placed by automatic annotation (unreviewed entries).

Sub-pathway: iminoaspartate from L-aspartate (oxidase route)
Step 1 of 1: L-aspartate oxidase (EC 1.4.3.16). Genes: B1757_11925 (A0A2I1DJD9)
  L-aspartate + O2 = iminosuccinate + H2O2 [RHEA:25876]

Sub-pathway: quinolinate from iminoaspartate
Step 1 of 1: quinolinate synthase (EC 2.5.1.72). Genes: nadA (B1757_14005, A0A2I1DIA1)
  iminosuccinate + dihydroxyacetone phosphate = quinolinate + phosphate + 2 H2O + H(+) [RHEA:25888]

Sub-pathway: nicotinate D-ribonucleotide from quinolinate
Step 1 of 1: nicotinate-nucleotide diphosphorylase (carboxylating) (EC 2.4.2.19). Genes: B1757_10500 (A0A2I1DK91)
  nicotinate beta-D-ribonucleotide + CO2 + diphosphate = quinolinate + 5-phospho-alpha-D-ribose 1-diphosphate + 2 H(+) [RHEA:12733]

Sub-pathway: deamido-NAD(+) from nicotinate D-ribonucleotide
Step 1 of 1: nicotinate-nucleotide adenylyltransferase (EC 2.7.7.18). Genes: nadD (B1757_14200, A0A2I1DI78)
  nicotinate beta-D-ribonucleotide + ATP + H(+) = deamido-NAD(+) + diphosphate [RHEA:22860]

Sub-pathway: NAD(+) from deamido-NAD(+) (L-Gln route)
Step 1 of 1: NAD(+) synthase (glutamine-hydrolyzing) (EC 6.3.5.1). Genes: nadE (B1757_01945, A0A2I1DQG1)
  deamido-NAD(+) + L-glutamine + ATP + H2O = L-glutamate + AMP + diphosphate + NAD(+) + H(+) [RHEA:24384]
